Glyoxylate cycle in Acetobacter lovaniensis

Class: Carbohydrate metabolism. Proteins placed by automatic annotation (unreviewed entries).

Sub-pathway: (S)-malate from isocitrate
Step 2 of 2: malate synthase (EC 2.3.3.9). Genes: glcB (HNR55_003252, A0A841QJ59)
  glyoxylate + acetyl-CoA + H2O = (S)-malate + CoA + H(+) [RHEA:18181]
